A KEGG organism pathway
Organism: Hydrogenovibrio crunogenus (Prokaryotes > Bacteria > other Gammaproteobacteria > Hydrogenovibrio)
The steps and any description are KEGG's general ones. This genome's genes are matched to them by orthology.
Only part of this genome's gene assignments is listed here.

Reaction sequence 1 (genes listed for only part of it):
1) D-Glucose 1-phosphate => dTDP-glucose. Reaction R02328.
2) dTDP-glucose => dTDP-4-oxo-6-deoxy-D-glucose. dTDP-glucose <=> dTDP-4-oxo-6-deoxy-D-glucose + H2O (R06513, EC 4.2.1.46). Catalysed by dTDP-glucose 4,6-dehydratase: Tcr_1462.
3) dTDP-4-oxo-6-deoxy-D-glucose <=> dTDP-4-dehydro-beta-L-rhamnose (R06514, EC 5.1.3.13). Catalysed by dTDP-4-dehydrorhamnose 3,5-epimerase: Tcr_1686.
4) dTDP-4-dehydro-beta-L-rhamnose => dTDP-6-deoxy-beta-L-talose. Reaction R10190 or R02776.

Compounds on the reference map, across all species:
D-Glucose 1-phosphate; dTDP-4-dehydro-beta-L-rhamnose; dTDP-glucose; dTDP-L-rhamnose; dTDP-4-amino-4,6-dideoxy-D-glucose; dTDP-D-fucose; dTDP-4-oxo-6-deoxy-D-glucose; dTDP-3-oxo-6-deoxy-D-glucose; dTDP-3-oxo-4,6-dideoxy-D-glucose; dTDP-3-amino-3,4,6-trideoxy-D-glucose; dTDP-D-desosamine; dTDP-6-deoxy-D-allose; dTDP-3-methyl-4-oxo-2,6-dideoxy-L-allose; dTDP-L-mycarose; Maltol; dTDP-L-megosamine; dTDP-L-olivose; dTDP-L-oleandrose; dTDP-4-oxo-2,6-dideoxy-D-glucose; dTDP-3-amino-3,6-dideoxy-D-glucose; dTDP-4-oxo-6-deoxy-D-allose; dTDP-4-oxo-2,6-dideoxy-L-mannose; dTDP-4-oxo-2,6-dideoxy-D-allose; dTDP-2,6-dideoxy-D-glycero-hex-2-enos-4-ulose; dTDP-2,6-dideoxy-L-glycero-hex-2-enos-4-ulose; dTDP-2,6-dideoxy-L-erythro-hexos-3-ulose; dTDP-D-mycaminose; dTDP-3-oxo-2,6-dideoxy-D-glucose; dTDP-2,6-dideoxy-D-kanosamine; dTDP-D-angolosamine; dTDP-4-oxo-2,3,6-trideoxy-D-glucose; dTDP-4-amino-2,3,4,6-tetradeoxy-D-glucose; dTDP-D-forosamine; dTDP-L-ristosamine

This pathway is Polyketide sugar unit biosynthesis - Hydrogenovibrio crunogenus.
KEGG pathway tcx00523
Class: Metabolism > Metabolism of terpenoids and polyketides
